A KEGG organism pathway
Organism: Sporomusa aerivorans (Prokaryotes > Bacteria > other Bacillota > Sporomusa)
Genes are placed on KEGG's reference pathway by orthology. The organism may not use every step.
Only part of this genome's gene assignments is listed here.

[Genes]
- ddlA (SATMO3_48340): D-alanine-D-alanine ligase [K01921; EC 6.3.2.4]

This pathway is Vancomycin resistance - Sporomusa aerivorans.
KEGG pathway saei01502
Class: Human Diseases > Drug resistance: antimicrobial
